Downregulation of ERBB2:ERBB3 signaling

Organism: Gallus gallus
Source: Reactome R-GGA-1358803

Inferred computationally, by protein orthology, from the curated human pathway; names of forms and residue numbers follow that pathway's proteins.

Part of: Downregulation of ERBB2 signaling

Steps in order:

Step 1: Phosphorylation of USP8 by P-AKT
Inputs: ATP + USP8
Outputs: ADP + phospho-USP8
Takes place in: cytosol
Catalyst: p-T308,S473-AKT1, protein serine/threonine kinase activity (active unit: p-T308,S473-AKT1) (EC 2.7.11.-)
Where:
  phospho-USP8: with O-phospho-L-threonine at 945
  p-T308,S473-AKT1: with O-phospho-L-threonine at 308, O-phospho-L-serine at 473
PMID: 17210635
Leads to: step 3

Step 2: Self-ubiquitination of RNF41
Inputs: RNF41 + ubiquitin
Outputs: Ub-RNF41
Takes place in: cytosol
Catalyst: RNF41, ubiquitin-protein transferase activity (EC 6.3.2.19)
Where:
  ubiquitin = any of UBA52(1-76), ubiquitin (RPS27A), RPS27A(1-76)
  Ub-RNF41 = complex of RNF41, ubiquitin
PMID: 12411582
Leads to: step 3

Step 3: Ubiquitinated RNF41 binds P-USP8
Inputs: phospho-USP8 + Ub-RNF41
Outputs: Ub-RNF41:p-USP8
Takes place in: cytosol
Where:
  Ub-RNF41:p-USP8 = complex of phospho-USP8, Ub-RNF41
PMID: 17210635
Leads to: step 4

Step 4: Deubiquitination of RNF41 by P-USP8
Inputs: Ub-RNF41:p-USP8
Outputs: phospho-USP8 + RNF41 + ubiquitin
Takes place in: cytosol
Catalyst: Ub-RNF41:p-USP8, cysteine-type deubiquitinase activity (EC 3.4.19.12)
PMID: 17210635

Step 5: ERBB3 binds RNF41 ubiquitin ligase
Inputs: ERBB3-1 [plasma membrane] + RNF41 [cytosol]
Outputs: ERBB3:RNF41 [plasma membrane]
Where:
  ERBB3:RNF41 = complex of ERBB3-1, RNF41
PMID: 17210635
Leads to: step 6

Step 6: RNF41 ubiquitinates ERBB3
Inputs: ubiquitin [cytosol] + ERBB3:RNF41 [plasma membrane]
Outputs: RNF41 [cytosol] + Ub-ERBB3 [plasma membrane]
Catalyst: ERBB3:RNF41 [plasma membrane], ubiquitin-protein transferase activity (EC 6.3.2.19)
Where:
  Ub-ERBB3 = complex of ERBB3-1, ubiquitin
PMID: 17210635

Step 7: RNF41 binds neuregulin-activated ERBB3
Inputs: RNF41 [cytosol] + Phosphorylated ERBB2:ERBB3 heterodimers [plasma membrane]
Outputs: NRG1/2:p-10Y-ERBB3:p-ERBB2:RNF41 [plasma membrane]
Where:
  Phosphorylated ERBB2:ERBB3 heterodimers = any of NRG1/2:p-10Y-ERBB3:p-Y-ERBB2, NRG1/2:p-10Y-ERBB3:p-Y,877-ERBB2
  NRG1/2:p-10Y-ERBB3:p-Y-ERBB2 = complex of NRG1/2:p-10Y-ERBB3, p-Y-ERBB2
  NRG1/2:p-10Y-ERBB3 = complex of NRG1/2, p-10Y-ERBB3-1
  NRG1/2 = any of NRG2, NRG1
  p-10Y-ERBB3-1: with O4'-phospho-L-tyrosine at 1328, O4'-phospho-L-tyrosine at 1054, O4'-phospho-L-tyrosine at 1197, O4'-phospho-L-tyrosine at 1199, O4'-phospho-L-tyrosine at 1222, O4'-phospho-L-tyrosine at 1224, O4'-phospho-L-tyrosine at 1260, O4'-phospho-L-tyrosine at 1262, O4'-phospho-L-tyrosine at 1276, O4'-phospho-L-tyrosine at 1289
  p-Y-ERBB2: with O4'-phospho-L-tyrosine
  NRG1/2:p-10Y-ERBB3:p-Y,877-ERBB2 = complex of p-Y,Y877-ERBB2, NRG1/2:p-10Y-ERBB3
  p-Y,Y877-ERBB2: with O4'-phospho-L-tyrosine, O4'-phospho-L-tyrosine at 877
  NRG1/2:p-10Y-ERBB3:p-ERBB2:RNF41 = complex of RNF41, Phosphorylated ERBB2:ERBB3 heterodimers
PMID: 17210635
Follows, from another pathway: Trans-autophosphorylation of p-Y877-ERBB2 heterodimers (in Signaling by ERBB2); Trans-autophosphorylation of ERBB2 heterodimers (in Signaling by ERBB2)
Leads to: step 8

Step 8: RNF41 ubiquitinates activated ERBB3
Inputs: NRG1/2:p-10Y-ERBB3:p-ERBB2:RNF41 [plasma membrane] + ubiquitin [cytosol]
Outputs: RNF41 [cytosol] + NRG1/2:Ub-p-10Y-ERBB3:p-ERBB2 [plasma membrane]
Catalyst: NRG1/2:p-10Y-ERBB3:p-ERBB2:RNF41 [plasma membrane], ubiquitin-protein transferase activity (EC 6.3.2.19)
Where:
  NRG1/2:Ub-p-10Y-ERBB3:p-ERBB2 = complex of ubiquitin, Phosphorylated ERBB2:ERBB3 heterodimers
PMID: 17210635

Participating genes (9): AKT1, ERBB2, ERBB3, NRG1, NRG2, RNF41, RPS27A, UBA52, USP8